One subsystem of Flavobacterium_frigidarium_A4_bc51_testmultiplegenomes (TheMEMOLab/SalmonMicrobialGenomeAtlas_SMGA), a genome-scale metabolic model of Flavobacterium frigidarium: 10 reactions and 10 genes.

1. 3,4-Dihydroxy-2-butanone-4-phosphate synthase, EC 4.1.99.12
   D-ribulose 5-phosphate(2-) => 3,4-dihydroxy-2-butanone 4-phosphate + Formate + H+  (cytosol)
   Genes: Flavobacterium_frigidarium_A4_bc51__testmultiplegenomes.RAST.CDS.636 or Flavobacterium_frigidarium_A4_bc51__testmultiplegenomes.RAST.CDS.1270

2. riboflavin synthase, EC 2.5.1.78, 2.5.1.9
   4-(1-D-Ribitylamino)-5-aminouracil + 3,4-dihydroxy-2-butanone 4-phosphate => 6,7-Dimethyl-8-(1-D-ribityl)lumazine + 2 H2O + phosphate  (cytosol)
   Genes: Flavobacterium_frigidarium_A4_bc51__testmultiplegenomes.RAST.CDS.1664

3. riboflavin synthase, EC 2.5.1.9
   2 6,7-Dimethyl-8-(1-D-ribityl)lumazine => 4-(1-D-Ribitylamino)-5-aminouracil + Riboflavin  (cytosol)
   Genes: Flavobacterium_frigidarium_A4_bc51__testmultiplegenomes.RAST.CDS.2631

4. Riboflavin Kinase, EC 2.7.1.26
   ATP + Riboflavin => ADP + FMN + H+  (cytosol)
   Genes: Flavobacterium_frigidarium_A4_bc51__testmultiplegenomes.RAST.CDS.2220

5. FMN Adenylyltransferase, EC 2.7.7.2
   ATP + FMN + H+ => FAD + Diphosphate  (cytosol)
   Genes: Flavobacterium_frigidarium_A4_bc51__testmultiplegenomes.RAST.CDS.2220

6. GTP cyclohydrolase II
   GTP + 3 H2O => 2,5-Diamino-6-hydroxy-4-(5-phosphoribosylamino)-pyrimidine + Formate + 2 H+ + Diphosphate  (cytosol)
   Genes: Flavobacterium_frigidarium_A4_bc51__testmultiplegenomes.RAST.CDS.1270

7. diaminohydroxyphosphoribosylaminopyrimidine deaminase
   2,5-Diamino-6-hydroxy-4-(5-phosphoribosylamino)-pyrimidine + H2O + H+ => 5-Amino-6-(5-phosphoribosylamino)uracil + Ammonium  (cytosol)
   Genes: Flavobacterium_frigidarium_A4_bc51__testmultiplegenomes.RAST.CDS.3140

8. 5-amino-6-(5-phosphoribosylamino)uracil reductase, EC 1.1.1.193
   5-Amino-6-(5-phosphoribosylamino)uracil + H+ + NADPH => 5-Amino-6-(5-phosphoribitylamino)uracil + NADP+  (cytosol)
   Genes: Flavobacterium_frigidarium_A4_bc51__testmultiplegenomes.RAST.CDS.3140

9. GTP diphosphokinase, EC 2.7.6.5
   ATP + GTP => AMP + Guanosine 3-diphosphate 5-triphosphate + H+  (cytosol)
   Genes: Flavobacterium_frigidarium_A4_bc51__testmultiplegenomes.RAST.CDS.3183

10. 5-Nucleotidase (dTMP), EC 3.1.3.35, 3.1.3.5, 3.1.3.89
   H2O + NMN => phosphate + N-Ribosylnicotinamide  (cytosol)
   Genes: (Flavobacterium_frigidarium_A4_bc51__testmultiplegenomes.RAST.CDS.209 or Flavobacterium_frigidarium_A4_bc51__testmultiplegenomes.RAST.CDS.210) or Flavobacterium_frigidarium_A4_bc51__testmultiplegenomes.RAST.CDS.1967

Subsystem: Vitamin B2 metabolism